Protein sumoylation in Salmo salar

Class: Protein modification. Proteins placed by automatic annotation (unreviewed entries).

Other members. Genes: SAE2 (B5X383), NSE2 (B5X790), nse2 (A0A1S2X230), sae2 (A0A1S2X484), LOC106560931 (A0A1S3KMM9), pias4b (A0A1S3LZV4), pias2 (A0A1S3M789), LOC106584429 (A0A1S3PCC2), LOC106584817 (A0A1S3PEN1), pias4a (A0A1S3T5I4)
